MapMan bin: External stimuli response > gravity > sensing and signalling > signalling protein factor *(LZY1)
Species: Solanum tuberosum
Database: MapMan bin assignment (Mercator4 v7, UniTato)
Identifier: 26.4.1.3
Parent bin: External stimuli response > gravity > sensing and signalling

Genes assigned to this bin (2):
- Soltu.DM.02G034330
- Soltu.DM.05G012170
